Organism: Secale cereale
Source: MapMan bin assignment (PLAZA 5.0)

Subgroup 1 (2):
GWHGASIY034011, GWHGASIY034019

Subgroup 2 (2):
GWHGASIY018875, GWHGASIY018880

Chaperone (3):
GWHGASIY028081 GWHGASIY028087 GWHGASIY028648

Co-chaperone (2):
GWHGASIY026603, GWHGASIY036349

Diphthine methyl ester synthase (1):
GWHGASIY025661

Synthetase (3):
GWHGASIY034222 GWHGASIY034651 GWHGASIY034196

Diphthine amidation accessory (1):
GWHGASIY009520

MapMan bin: Protein biosynthesis > translation elongation > eEF2 mRNA-translocation factor activity > regulatory eEF2 diphthamide-modification
Identifier: 17.5.2.2
Parent bin: Protein biosynthesis > translation elongation > eEF2 mRNA-translocation factor activity
Child terms with annotated genes: Protein biosynthesis > translation elongation > eEF2 mRNA-translocation factor activity > regulatory eEF2 diphthamide-modification > diphthamide biosynthesis protein (DPH1) (2); Protein biosynthesis > translation elongation > eEF2 mRNA-translocation factor activity > regulatory eEF2 diphthamide-modification > diphthamide biosynthesis protein (DPH2) (2); Protein biosynthesis > translation elongation > eEF2 mRNA-translocation factor activity > regulatory eEF2 diphthamide-modification > diphthamide biosynthesis chaperone (DPH3) (3); Protein biosynthesis > translation elongation > eEF2 mRNA-translocation factor activity > regulatory eEF2 diphthamide-modification > diphthamide biosynthesis co-chaperone (DPH4) (2); Protein biosynthesis > translation elongation > eEF2 mRNA-translocation factor activity > regulatory eEF2 diphthamide-modification > diphthine methyl ester synthase (DPH5) (1); Protein biosynthesis > translation elongation > eEF2 mRNA-translocation factor activity > regulatory eEF2 diphthamide-modification > diphthamide synthetase (DPH6) (3); Protein biosynthesis > translation elongation > eEF2 mRNA-translocation factor activity > regulatory eEF2 diphthamide-modification > diphthine amidation accessory protein (DPH7) (1)
